Peptidoglycan biosynthesis in Ferruginivarius sediminum

Class: Cell wall biogenesis. Proteins placed by automatic annotation (unreviewed entries).

Member: D-alanine--D-alanine ligase (EC 6.3.2.4). Genes: ddl (DRB17_13560, A0A369T9W6)
  2 D-alanine + ATP = D-alanyl-D-alanine + ADP + phosphate + H(+) [RHEA:11224]
Member: UDP-N-acetylmuramate dehydrogenase (EC 1.3.1.98). Genes: murB (DRB17_13555, A0A369T7J0)
  UDP-N-acetyl-alpha-D-muramate + NADP(+) = UDP-N-acetyl-3-O-(1-carboxyvinyl)-alpha-D-glucosamine + NADPH + H(+) [RHEA:12248]
Member: UDP-N-acetylmuramoyl-L-alanine--D-glutamate ligase (EC 6.3.2.9). Genes: murD (DRB17_13535, A0A369T7H0)
  UDP-N-acetyl-alpha-D-muramoyl-L-alanine + D-glutamate + ATP = UDP-N-acetyl-alpha-D-muramoyl-L-alanyl-D-glutamate + ADP + phosphate + H(+) [RHEA:16429]
Member: UDP-N-acetylglucosamine 1-carboxyvinyltransferase (EC 2.5.1.7). Genes: murA (DRB17_05440, A0A369TI96)
  phosphoenolpyruvate + UDP-N-acetyl-alpha-D-glucosamine = UDP-N-acetyl-3-O-(1-carboxyvinyl)-alpha-D-glucosamine + phosphate [RHEA:18681]
Member: UDP-N-acetylmuramate--L-alanine ligase (EC 6.3.2.8). Genes: murC (DRB17_13550, A0A369T8S1)
  UDP-N-acetyl-alpha-D-muramate + L-alanine + ATP = UDP-N-acetyl-alpha-D-muramoyl-L-alanine + ADP + phosphate + H(+) [RHEA:23372]
Member: UDP-N-acetylmuramoyl-L-alanyl-D-glutamate--2,6-diaminopimelate ligase (EC 6.3.2.13). Genes: murE (DRB17_13520, A0A369TEC3)
  UDP-N-acetyl-alpha-D-muramoyl-L-alanyl-D-glutamate + meso-2,6-diaminopimelate + ATP = UDP-N-acetyl-alpha-D-muramoyl-L-alanyl-gamma-D-glutamyl-meso-2,6-diaminopimelate + ADP + phosphate + H(+) [RHEA:23676]
Member: peptidoglycan glycosyltransferase (EC 2.4.99.28). Genes: mrdB (DRB17_00040, A0A369TE75), DRB17_06720 (A0A369TEP2), DRB17_02775 (A0A369TG71)
  [GlcNAc-(1->4)-Mur2Ac(oyl-L-Ala-gamma-D-Glu-L-Lys-D-Ala-D-Ala)](n)-di-trans,octa-cis-undecaprenyl diphosphate + beta-D-GlcNAc-(1->4)-Mur2Ac(oyl-L-Ala-gamma-D-Glu-L-Lys-D-Ala-D-Ala)-di-trans,octa-cis-undecaprenyl diphosphate = [GlcNAc-(1->4)-Mur2Ac(oyl-L-Ala-gamma-D-Glu-L-Lys-D-Ala-D-Ala)](n+1)-di-trans,octa-cis-undecaprenyl diphosphate + di-trans,octa-cis-undecaprenyl diphosphate + H(+) [RHEA:23708]
Member: UDP-N-acetylmuramoyl-tripeptide--D-alanyl-D-alanine ligase (EC 6.3.2.10). Genes: murF (DRB17_13525, A0A369TAT2)
  D-alanyl-D-alanine + UDP-N-acetyl-alpha-D-muramoyl-L-alanyl-gamma-D-glutamyl-meso-2,6-diaminopimelate + ATP = UDP-N-acetyl-alpha-D-muramoyl-L-alanyl-gamma-D-glutamyl-meso-2,6-diaminopimeloyl-D-alanyl-D-alanine + ADP + phosphate + H(+) [RHEA:28374]
Member: phospho-N-acetylmuramoyl-pentapeptide-transferase (EC 2.7.8.13). Genes: mraY (DRB17_13530, A0A369T7N1)
  UDP-N-acetyl-alpha-D-muramoyl-L-alanyl-gamma-D-glutamyl-meso-2,6-diaminopimeloyl-D-alanyl-D-alanine + di-trans,octa-cis-undecaprenyl phosphate = di-trans,octa-cis-undecaprenyl diphospho-N-acetyl-alpha-D-muramoyl-L-alanyl-D-glutamyl-meso-2,6-diaminopimeloyl-D-alanyl-D-alanine + UMP [RHEA:28386]
Member: undecaprenyldiphospho-muramoylpentapeptide beta-N-acetylglucosaminyltransferase (EC 2.4.1.227). Genes: murG (DRB17_13545, A0A369T7I9)
  di-trans,octa-cis-undecaprenyl diphospho-N-acetyl-alpha-D-muramoyl-L-alanyl-D-glutamyl-meso-2,6-diaminopimeloyl-D-alanyl-D-alanine + UDP-N-acetyl-alpha-D-glucosamine = di-trans,octa-cis-undecaprenyl diphospho-[N-acetyl-alpha-D-glucosaminyl-(1->4)]-N-acetyl-alpha-D-muramoyl-L-alanyl-D-glutamyl-meso-2,6-diaminopimeloyl-D-alanyl-D-alanine + UDP + H(+) [RHEA:31227]
Other members. Genes: DRB17_09295 (A0A369T9R4), DRB17_12645 (A0A369TAQ2), mviN (DRB17_02630, A0A369TDK1), DRB17_03580 (A0A369TFC8), DRB17_03585 (A0A369TFK4), DRB17_01990 (A0A369TFT5)
